# Protein biosynthesis > ribosome biogenesis > small ribosomal subunit (SSU) > SSU processome > pre-40S ribosomal subunit nuclear assembly > UtpB module > assembly factor (TOZ)

Organism: Digitaria exilis
Source: MapMan bin assignment (PLAZA 5.0)

Genes assigned to this bin (2):
- Dexi7B01G0017990
- Dexi7A01G0017330

Identifier: 17.1.3.2.1.3.4
Parent bin: Protein biosynthesis > ribosome biogenesis > small ribosomal subunit (SSU) > SSU processome > pre-40S ribosomal subunit nuclear assembly > UtpB module
